# Pyrimidine metabolism - Borrelia coriaceae
KEGG pathway bcoi00240
Organism: Borrelia coriaceae (Prokaryotes > Bacteria > Spirochaetota > Borrelia)
Projected from a reference pathway through KEGG orthologs, so not all of it need apply to this organism.
Only part of this genome's gene assignments is listed here.
Class: Metabolism > Nucleotide metabolism

[Reactions]
- UDP => dUDP. dUDP + Thioredoxin disulfide + H2O <=> Thioredoxin + UDP (R02018, EC 1.17.4.1). Catalysed by ribonucleoside-diphosphate reductase alpha chain: nrdE (bcCo53_001166); ribonucleoside-diphosphate reductase beta chain: nrdF (bcCo53_001165).
- dTMP => dTDP. ATP + dTMP <=> ADP + dTDP (R02094, EC 2.7.4.9). Catalysed by dTMP kinase: tmk (bcCo53_000800).
- UTP => CTP. ATP + UTP + Ammonia <=> ADP + Orthophosphate + CTP (R00571, EC 6.3.4.2). Catalysed by CTP synthase: pyrG (bcCo53_000574).
- UTP => CTP. ATP + UTP + L-Glutamine + H2O <=> ADP + Orthophosphate + CTP + L-Glutamate (R00573, EC 6.3.4.2). Catalysed by CTP synthase: pyrG.
- Uridine => UMP. ATP + Uridine <=> ADP + UMP (R00964, EC 2.7.1.48). Catalysed by uridine kinase: udk (bcCo53_000016).
- Uridine => UMP. UTP + Uridine <=> UDP + UMP (R00967). Catalysed by uridine kinase: udk.
- Uridine => UMP. GTP + Uridine <=> GDP + UMP (R00968, EC 2.7.1.48). Catalysed by uridine kinase: udk.
- Uridine => UMP. ITP + Uridine <=> IDP + UMP (R00970). Catalysed by uridine kinase: udk.
- Uridine => UMP. dGTP + Uridine <=> dGDP + UMP (R01880). Catalysed by uridine kinase: udk.
- Uridine => UMP. dTTP + Uridine <=> dTDP + UMP (R02097). Catalysed by uridine kinase: udk.
- Uridine => UMP. dCTP + Uridine <=> dCDP + UMP (R02327). Catalysed by uridine kinase: udk.
- Uridine => UMP. dUTP + Uridine <=> dUDP + UMP (R02332). Catalysed by uridine kinase: udk.
- dUMP => dUDP. ATP + dUMP <=> ADP + dUDP (R02098, EC 2.7.4.9). Catalysed by dTMP kinase: tmk.
- Deoxyuridine => dUMP. ATP + Deoxyuridine <=> ADP + dUMP (R02099, EC 2.7.1.21). Catalysed by thymidine kinase: bcCo53_000798.
- Thymidine => dTMP. ATP + Thymidine <=> ADP + dTMP (R01567, EC 2.7.1.21). Catalysed by thymidine kinase: bcCo53_000798.
- Cytidine => CMP. ATP + Cytidine <=> ADP + CMP (R00513, EC 2.7.1.48). Catalysed by uridine kinase: udk.
- Cytidine => CMP. UTP + Cytidine <=> UDP + CMP (R00516). Catalysed by uridine kinase: udk.
- CDP => dCDP. dCDP + Thioredoxin disulfide + H2O <=> Thioredoxin + CDP (R02024, EC 1.17.4.1). Catalysed by ribonucleoside-diphosphate reductase alpha chain: nrdE; ribonucleoside-diphosphate reductase beta chain: nrdF.
- Deoxycytidine => Deoxyuridine. Deoxycytidine + H2O <=> Deoxyuridine + Ammonia (R02485, EC 3.5.4.5). Catalysed by cytidine deaminase: cdd (bcCo53_000617).
- Cytidine => CMP. GTP + Cytidine <=> GDP + CMP (R00517, EC 2.7.1.48). Catalysed by uridine kinase: udk.
- Cytidine => CMP. dATP + Cytidine <=> dADP + CMP (R01548). Catalysed by uridine kinase: udk.
- Cytidine => Uridine. Cytidine + H2O <=> Uridine + Ammonia (R01878, EC 3.5.4.5). Catalysed by cytidine deaminase: cdd.
- Cytidine => CMP. dGTP + Cytidine <=> dGDP + CMP (R02091). Catalysed by uridine kinase: udk.
- Cytidine => CMP. dCTP + Cytidine <=> dCDP + CMP (R02371). Catalysed by uridine kinase: udk.
- Cytidine => CMP. dUTP + Cytidine <=> dUDP + CMP (R02372). Catalysed by uridine kinase: udk.
